Transport, Outer Membrane in Thermodesulfobacterium hveragerdense DSM 12571
Subsystem of EMBL GEMs Thermodesulfobacterium hveragerdense DSM 12571, a genome-scale metabolic model of Thermodesulfobacterium hveragerdense DSM 12571. It holds 14 reactions and 3 genes.
The model file names no subsystems; reactions are grouped by the subsystem or pathway that their identifiers have in BiGG, VMH, KEGG or MetaCyc, so a group may be only a fragment of its pathway.

1. 3-methylbutanoic acid transport via diffusion (extracellular to periplasm) (3MBtex)
   3-Methylbutanoic acid [extracellular space] ⇌ 3-Methylbutanoic acid [periplasm]
   Genes: WP_051172902.1 or WP_051173234.1

2. Fatty acid (dodecanoate) transport via facilitated irreversible diffusion (extracellular to periplasm) (DDCAtexi)
   Dodecanoate (n-C12:0) [extracellular space] → Dodecanoate (n-C12:0) [periplasm]
   Genes: WP_028840996.1

3. Fe-enterobactin transport via ton system (extracellular) (FEENTERtonex)
   Fe-enterobactin [extracellular space] + H+ [periplasm] → H+ [cytosol] + Fe-enterobactin [periplasm]

4. Guanine transport via diffusion (extracellular to periplasm) (GUAtex)
   Guanine [extracellular space] ⇌ Guanine [periplasm]
   Genes: WP_051172902.1 or WP_051173234.1

5. Hexadecanoate transport via facilitated irreversible diffusion (extracellular to periplasm) (HDCAtexi)
   Hexadecanoate (n-C16:0) [extracellular space] → Hexadecanoate (n-C16:0) [periplasm]
   Genes: WP_028840996.1

6. Hexadecenoate transport via facilitated irreversible diffusion (extracellular to periplasm) (HDCEAtexi)
   Hexadecenoate (n-C16:1) [extracellular space] → Hexadecenoate (n-C16:1) [periplasm]
   Genes: WP_028840996.1

7. KDO(2)-lipid IV A transport via vector (periplasm to extracellular) (K2L4Atex)
   KDO(2)-lipid IV(A) [periplasm] → KDO(2)-lipid IV(A) [extracellular space]

8. Nitrogen exchange, diffusion (extra-organism to periplasm) (N2tex)
   Nitrogen [extracellular space] ⇌ Nitrogen [periplasm]
   Genes: WP_051172902.1 or WP_051173234.1

9. Octadecanoate transport via facilitated irreversible diffusion (extracellular to periplasm) (OCDCAtexi)
   Octadecanoate (n-C18:0) [extracellular space] → Octadecanoate (n-C18:0) [periplasm]
   Genes: WP_028840996.1

10. Octadecenoate (n-C18:1) transport via facilitated irreversible diffusion (extracellular to periplasm) (OCDCEAtexi)
   Octadecenoate (n-C18:1) [extracellular space] → Octadecenoate (n-C18:1) [periplasm]
   Genes: WP_028840996.1

11. Protoheme transport irreversible out via diffusion (periplasm to extracellular) (PHEMEtiex)
   Protoheme [periplasm] → Protoheme [extracellular space]

12. Toluene  outer membrane porin transport (TOLtex)
   Toluene [extracellular space] ⇌ Toluene [periplasm]
   Genes: WP_051172902.1 or WP_051173234.1

13. Tetradecanoate transport via facilitated irreversible diffusion (extracellular to periplasm) (TTDCAtexi)
   Tetradecanoate (n-C14:0) [extracellular space] → Tetradecanoate (n-C14:0) [periplasm]
   Genes: WP_028840996.1

14. Tetradecenoate transport via facilitated irreversible diffusion (extracellular to periplasm) (TTDCEAtexi)
   Tetradecenoate (n-C14:1) [extracellular space] → Tetradecenoate (n-C14:1) [periplasm]
   Genes: WP_028840996.1

Genes: WP_051172902.1, WP_051173234.1, WP_028840996.1